Organism: Rattus norvegicus (translated from human by orthology)

Regulation collected from pathway and interaction resources:
1. Pknox1 activates [this gene product] [SIGNOR, SPIKE; PMID 9582372, 16189514]
2. Kmt2a activates [this gene product] [SPIKE; PMID 15941828]
3. Rara acts on [this gene product] [SPIKE; PMID 16081280]
4. A6KCU0 induces transcription of [this gene product] [ExTRI, TFactS; PMID 20231276, 21087926]
5. Rara induces transcription of [this gene product] [GEREDB, IntAct, PAZAR, RegNetwork, TRED, DoRothEA confidence A; PMID 19131338, 25303530]
6. E2f4 regulates transcription of [this gene product] [HTRIdb; PMID 17531812]
7. Esr1 induces transcription of [this gene product] [HTRI, HTRIdb, DoRothEA confidence D; PMID 20034404]
8. Rxra induces transcription of [this gene product] [TFactS; PMID 20231276]
9. Transcription factors without a cited paper, each regulates transcription of [this gene product]: Kmt2a [TFe, DoRothEA confidence A]
10. Binding partners, no direction known: A0A0G2K0E4 [HPRD, SPIKE; PMID 16189514, 16713569]; A0A0G2K8J9 [HuRI, IntAct; PMID 25416956, 31515488, 32296183]; A0A8I5ZQE3 [HuRI, IntAct; PMID 25416956, 32296183]; A0A8I5ZTU1 [HuRI, IntAct; PMID 25416956, 31515488, 32296183]; A0A8I5ZV65 [HuRI, IntAct; PMID 25416956, 32296183]; A0A8I5ZY85 [HPRD, SPIKE; PMID 16189514, 16713569]; A0A8I5ZYG7 [HPRD, SPIKE; PMID 16189514, 16713569]; A0A8I6A0B9 [HuRI, IntAct; PMID 25416956, 29892012, 31515488, 32296183]; A0A8I6A3H2 [HuRI, IntAct; PMID 25416956, 29892012, 31515488, 32296183]; A0A8I6ABX7 [HuRI, IntAct; PMID 25416956, 29892012, 31515488, 32296183]; A0A8I6GAS1 [HPRD, HuRI, IntAct, SPIKE; PMID 16189514, 25416956, 32296183, 16713569]; A6HIY5 [HPRD, HuRI, IntAct, SPIKE; PMID 16189514, 25416956, 32296183, 16713569]; A6HJK0 [HINT, HPRD, HuRI, IntAct, SPIKE; PMID 25910212, 16189514, 21653829, 25416956, 31515488, 32296183, 32814053, 16713569]; A6JD10 [HPRD, HuRI, IntAct, SPIKE; PMID 16189514, 32296183]; A6JK76 [HuRI, IntAct; PMID 25416956, 32296183]; [this gene product] [HINT, HuRI, IntAct; PMID 27382069, 21516116, 25416956, 30886144, 32296183]; A6KMN9 [HuRI, IntAct; PMID 25416956, 29892012, 31515488, 32296183]; A6KMP7 [HuRI, IntAct; PMID 25416956, 29892012, 31515488, 32296183]; Adamtsl4 [HuRI, IntAct; PMID 25416956, 32296183]; Blzf1 [HuRI, IntAct; PMID 25416956, 32296183]; Ccn3 [HuRI, IntAct; PMID 21653829, 32296183]; D3ZFL2 [HuRI, IntAct; PMID 25416956, 29892012, 31515488, 32296183]; D3ZG46 [HuRI, IntAct; PMID 25416956, 29892012, 31515488, 32296183]; D3ZNY7 [HuRI, IntAct; PMID 25416956, 32296183]; ENSRNOG00000068861 [HPRD, HuRI, IntAct, SPIKE; PMID 16189514, 25416956, 32296183, 16713569]; Efemp1 [HuRI, IntAct; PMID 21653829, 32296183]; Egfl7 [HuRI, IntAct; PMID 21653829, 32296183]; Fam221a [HuRI, IntAct; PMID 21653829, 32296183]; Krt31 [HuRI, IntAct; PMID 25416956, 31515488, 32296183]; Krt33a [HuRI, IntAct; PMID 25416956, 31515488, 32296183]
11. Binding partners, no direction known: Krtap10-1 [HuRI, IntAct; PMID 25416956, 32296183]; Krtap10-10l2 [HuRI, IntAct; PMID 25416956, 32296183]; Krtap10-1l1 [HuRI, IntAct; PMID 25416956, 32296183]; Krtap10-8l1 [HuRI, IntAct; PMID 25416956, 32296183]; Krtap10-9 [HuRI, IntAct; PMID 25416956, 32296183]; Krtap26-1 [HuRI, IntAct; PMID 25416956, 32296183]; LOC100909494 [HuRI, IntAct; PMID 25416956, 32296183]; LOC102549828 [HuRI, IntAct; PMID 25416956, 29892012, 31515488, 32296183]; LOC120100586 [HuRI, IntAct; PMID 25416956, 29892012, 31515488, 32296183]; Lce1f [HuRI, IntAct; PMID 25416956, 29892012, 31515488, 32296183]; Lce1g [HuRI, IntAct; PMID 25416956, 29892012, 31515488, 32296183]; Lpxn [HPRD, SPIKE; PMID 16189514]; M0R5X4 [HuRI, IntAct; PMID 25416956, 29892012, 31515488, 32296183]; Mdfi [HPRD, HuRI, IntAct, SPIKE; PMID 16189514, 21653829, 30886144, 32296183, 16713569]; Prnp [Lit-BM-17, SPIKE; PMID 18482256]; Sdcbp [HuRI, IntAct; PMID 25416956, 32296183]; Slit1 [HuRI, IntAct; PMID 21653829, 32296183]; Tbc1d10c [HuRI, IntAct; PMID 25416956, 32296183]; Traf2 [HINT, HuRI; PMID 27382069]; Trappc6a [HPRD, SPIKE; PMID 16189514]; Trim42 [HuRI, IntAct; PMID 25416956, 32296183]

Target: A6K0P9
Identifier: A6K0P9